Lipoprotein biosynthesis (signal peptide cleavage) in Singulisphaera acidiphila DSM 18658

Class: Protein modification. Proteins placed by automatic annotation (unreviewed entries).

Other members. Genes: lspA (Sinac_6087, L0DLR6)
